Cofactor and Prosthetic Group Biosynthesis in Aerococcus urinae CCUG36881
Subsystem of EMBL GEMs Aerococcus urinae CCUG36881, a genome-scale metabolic model of Aerococcus urinae CCUG36881. It holds 78 reactions and 40 genes.
The model file names no subsystems; reactions are grouped by the subsystem or pathway that their identifiers have in BiGG, VMH, KEGG or MetaCyc, so a group may be only a fragment of its pathway.

reaction | equation | compartment | EC | gene rule | PMID
4-amino-4-deoxychorismate synthase | Chorismate + L-Glutamine → 4-amino-4-deoxychorismate + L-Glutamate | cytosol | 2.6.1.85 | - | -
4-aminobenzoate synthase | 4-amino-4-deoxychorismate → 4-Aminobenzoate + H+ + Pyruvate | cytosol | 4.1.3.38 | WP_082702905.1 | -
Dihydropteroate synthase | 4-Aminobenzoate + 6-hydroxymethyl-dihydropterin pyrophosphate → Dihydropteroate + Diphosphate | cytosol | 2.5.1.15 | - | -
Dihydrofolate synthase | ATP + Dihydropteroate + L-Glutamate → ADP + 7,8-Dihydrofolate + H+ + Phosphate | cytosol | 6.3.2.17 | AWM73_RS06270 | -
Dihydrofolate reductase | 7,8-Dihydrofolate + H+ + Nicotinamide adenine dinucleotide phosphate - reduced ⇌ Nicotinamide adenine dinucleotide phosphate + 5,6,7,8-Tetrahydrofolate | cytosol | 1.5.1.3 | AWM73_RS04300 | -
Glutamyl-tRNA synthetase | ATP + L-Glutamate + TRNA (Glu) → AMP + L-Glutamyl-tRNA(Glu) + Diphosphate | cytosol | 6.1.1.24 | gltX | -
Glutamyl-tRNA reductase | L-Glutamyl-tRNA(Glu) + H+ + Nicotinamide adenine dinucleotide phosphate - reduced → L-Glutamate 1-semialdehyde + Nicotinamide adenine dinucleotide phosphate + TRNA (Glu) | cytosol | 1.2.1.70 | - | -
Glutamate-1-semialdehyde aminotransferase | L-Glutamate 1-semialdehyde ⇌ 5-Amino-4-oxopentanoate | cytosol | 5.4.3.8 | - | -
Porphobilinogen synthase | 2 5-Amino-4-oxopentanoate → H+ + 2 H2O + Porphobilinogen | cytosol | 4.2.1.24 | - | -
Hydroxymethylbilane synthase | H2O + 4 Porphobilinogen → Hydroxymethylbilane + 4 Ammonium | cytosol | 4.3.1.8 | hemC | -
Uroporphyrinogen-III synthase | Hydroxymethylbilane → H2O + Uroporphyrinogen III | cytosol | 4.2.1.75 | WP_082702820.1 | -
Uroporphyrinogen methyltransferase | 2 S-Adenosyl-L-methionine + Uroporphyrinogen III → 2 S-Adenosyl-L-homocysteine + Dihydrosirohydrochlorin + H+ | cytosol | 2.1.1.107 | WP_082702820.1 | -
Sirohydrochlorin dehydrogenase (NAD) | Dihydrosirohydrochlorin + Nicotinamide adenine dinucleotide → H+ + Nicotinamide adenine dinucleotide - reduced + Sirohydrochlorin | cytosol | 1.3.1.76 | AWM73_RS01355 | -
Sirohydrochlorin ferrochelatase | Fe2+ + Sirohydrochlorin → 3 H+ + Siroheme | cytosol | 4.99.1.4 | AWM73_RS01355 | -
S-adenosylmethione:2-demthylmenaquinole methyltransferase (menaquinone 8) | 2-Demethylmenaquinol 8 + S-Adenosyl-L-methionine → S-Adenosyl-L-homocysteine + H+ + Menaquinol 8 | cytosol | 2.1.1.163 | - | -
L-aspartate oxidase | L-Aspartate + Fumarate → H+ + Iminoaspartate + Succinate | cytosol | 1.5.99 | AWM73_RS04800 | -
Quinolinate synthase | Dihydroxyacetone phosphate + Iminoaspartate → 2 H2O + Phosphate + Quinolinate | cytosol | 2.5.1.72 | - | -
Nicotinate-nucleotide diphosphorylase (carboxylating) | 2 H+ + 5-Phospho-alpha-D-ribose 1-diphosphate + Quinolinate → CO2 + Nicotinate D-ribonucleotide + Diphosphate | cytosol | 2.4.2.19 | nadC | -
Biotin synthase | Dethiobiotin + 2 Sulfur ⇌ Biotin + Hydrogen sulfide | cytosol | 2.8.1.6 | - | -
Chorismate pyruvate lyase | Chorismate → 4-Hydroxybenzoate + Pyruvate | cytosol | 4.1.3.40 | - | -
Hydroxybenzoate octaprenyltransferase | 4-Hydroxybenzoate + All-trans-Octaprenyl diphosphate → 3-Octaprenyl-4-hydroxybenzoate + Diphosphate | cytosol | 2.5.1.39 | - | -
Octaprenyl-hydroxybenzoate decarboxylase | 3-Octaprenyl-4-hydroxybenzoate + H+ → 2-Octaprenylphenol + CO2 | cytosol | 4.1.1.98 | - | -
2-Octaprenylphenol hydroxylase | 2-Octaprenylphenol + 0.5 O2 → 2-Octaprenyl-6-hydroxyphenol | cytosol | - | AWM73_RS03710 | -
Glutathione oxidoreductase | Oxidized glutathione + H+ + Nicotinamide adenine dinucleotide phosphate - reduced ⇌ 2 Reduced glutathione + Nicotinamide adenine dinucleotide phosphate | cytosol | 1.8.1.7 | gorA | -
GTP cyclohydrolase I | GTP + H2O → 2-Amino-4-hydroxy-6-(erythro-1,2,3-trihydroxypropyl)dihydropteridine triphosphate + Formate + H+ | cytosol | 3.5.4.16 | - | -
Dihydroneopterin triphosphate pyrophosphatase | 2-Amino-4-hydroxy-6-(erythro-1,2,3-trihydroxypropyl)dihydropteridine triphosphate + H2O → Dihydroneopterin monophosphate + H+ + Diphosphate | cytosol | 3.6.1.67 | AWM73_RS01720 or AWM73_RS03230 | -
Dihydroneopterin monophosphate dephosphorylase | Dihydroneopterin monophosphate + H2O → Dihydroneopterin + Phosphate | cytosol | 3.6.1.- | AWM73_RS03230 | -
Dihydroneopterin aldolase reversible | Dihydroneopterin ⇌ 6-hydroxymethyl dihydropterin + Glycolaldehyde | cytosol | 4.1.2.25 | fsa | -
6-hydroxymethyl-dihydropterin pyrophosphokinase | 6-hydroxymethyl dihydropterin + ATP → 6-hydroxymethyl-dihydropterin pyrophosphate + AMP + H+ | cytosol | 2.7.6.3 | folK | -
GTP diphosphokinase | ATP + GTP → AMP + Guanosine 3'-diphosphate 5'-triphosphate + H+ | cytosol | 2.7.6.5 | AWM73_RS04750 | -
Guanosine-5'-triphosphate,3'-diphosphate diphosphatase | Guanosine 3'-diphosphate 5'-triphosphate + H2O → H+ + Phosphate + Guanosine 3',5'-bis(diphosphate) | cytosol | 3.6.1.40 | - | -
Guanosine-3',5'-bis(diphosphate) 3'-diphosphatase | H2O + Guanosine 3',5'-bis(diphosphate) → GDP + Diphosphate | cytosol | 3.1.7.2 | - | -
Hydroxyethylthiazole kinase | 4-Methyl-5-(2-hydroxyethyl)-thiazole + ATP → 4-Methyl-5-(2-phosphoethyl)-thiazole + ADP + H+ | cytosol | 2.7.1.50 | thiM | -
Thiamine-phosphate diphosphorylase | 2-Methyl-4-amino-5-hydroxymethylpyrimidine diphosphate + 4-Methyl-5-(2-phosphoethyl)-thiazole + H+ → Diphosphate + Thiamin monophosphate | cytosol | 2.5.1.3 | thiD | -
Thiamine-phosphate kinase | ATP + Thiamin monophosphate → ADP + Thiamine diphosphate | cytosol | 2.7.4.16 | - | -
Acidphosphatase | 2 H2O + Thiamine diphosphate → H+ + 2 Phosphate + Thiamin | cytosol | 3.1.3.2 | - | -
Hydroxymethylpyrimidine kinase (ATP) | 4-Amino-5-hydroxymethyl-2-methylpyrimidine + ATP → 4-Amino-2-methyl-5-phosphomethylpyrimidine + ADP + H+ | cytosol | 2.7.1.49 | thiD | -
Phosphomethylpyrimidine kinase | 4-Amino-2-methyl-5-phosphomethylpyrimidine + ATP → 2-Methyl-4-amino-5-hydroxymethylpyrimidine diphosphate + ADP | cytosol | 2.7.4.7 | thiD | -
2-Methyl-4-amino-5-hydroxymethylpyrimidine diphosphatase | 2-Methyl-4-amino-5-hydroxymethylpyrimidine diphosphate + H2O → 4-Amino-2-methyl-5-phosphomethylpyrimidine + H+ + Phosphate | cytosol | - | AWM73_RS07615 | -
Isopentenyl-diphosphate D-isomerase | Isopentenyl diphosphate ⇌ Dimethylallyl diphosphate | cytosol | 5.3.3.2 | fni | -
Dimethylallyltranstransferase | Dimethylallyl diphosphate + Isopentenyl diphosphate → Geranyl diphosphate + Diphosphate | cytosol | 2.5.1.1 | AWM73_RS05480 | -
Geranyltranstransferase | Geranyl diphosphate + Isopentenyl diphosphate → Farnesyl diphosphate + Diphosphate | cytosol | 2.5.1.10 | AWM73_RS05480 | -
Octaprenyl pyrophosphate synthase | Farnesyl diphosphate + 5 Isopentenyl diphosphate → All-trans-Octaprenyl diphosphate + 5 Diphosphate | cytosol | 2.5.1.90 | - | -
1,4-dihydroxy-2-naphthoate octaprenyltransferase | 1,4-Dihydroxy-2-naphthoate + All-trans-Octaprenyl diphosphate → 2-Demethylmenaquinone 8 + CO2 + H+ + Diphosphate | cytosol | - | - | -
Lipoyl(octanoyl) transferase | H+ + Octanoyl-ACP (n-C8:0ACP) → Acyl carrier protein + Octanoate (protein bound) | cytosol | - | - | -
Lipoate synthase | [4Fe-4S] iron-sulfur cluster + 2 S-Adenosyl-L-methionine + H+ + Nicotinamide adenine dinucleotide + Octanoate (protein bound) → [2Fe-2S] iron-sulfur cluster + 2 5'-Deoxyadenosine + 2 Fe2+ + Lipoate (protein bound) + 2 L-Methionine + Nicotinamide adenine dinucleotide - reduced | cytosol | - | - | -
Biotin synthase | [2Fe-2S] iron-sulfur cluster + S-Adenosyl-L-methionine + Dethiobiotin → [2Fe-1S] desulfurated iron-sulfur cluster + Biotin + 5'-Deoxyadenosine + H+ + L-Methionine | cytosol | - | - | -
ISC [2Fe-2S] regeneration | [2Fe-1S] desulfurated iron-sulfur cluster + IscS with bound sulfur + IscU scaffold protein → 4 H+ + IscS sulfur acceptor protein + IscU with bound [2Fe-2S] cluster | cytosol | - | - | -
ISC Cysteine desulfuration | L-Cysteine + IscS sulfur acceptor protein → L-Alanine + IscS with bound sulfur | cytosol | - | AWM73_RS02920 | -
Alanine transaminase | L-Alanine + Pyridoxal 5'-phosphate → Pyridoxamine 5'-phosphate + Pyruvate | cytosol | - | glyA | -
Pyridoxamine 5'-phosphate oxidase | H2O + O2 + Pyridoxamine 5'-phosphate → Hydrogen peroxide + Ammonium + Pyridoxal 5'-phosphate | cytosol | 1.4.3.5 | - | -
D-alanine transaminase | D-Alanine + Pyridoxal 5'-phosphate → Pyridoxamine 5'-phosphate + Pyruvate | cytosol | - | glyA | -
ISC [2Fe-2S] Synthesis II | Flavin adenine dinucleotide reduced + 2 Fe2+ + 2 IscS with bound sulfur + IscU with bound [2Fe-2S] cluster → Flavin adenine dinucleotide oxidized + 6 H+ + 2 IscS sulfur acceptor protein + IscU with two bound [2Fe-2S] clusters | cytosol | - | - | -
ISC [4Fe-4S] Reduction | Flavin adenine dinucleotide reduced + 2 H+ + IscU with two bound [2Fe-2S] clusters → Flavin adenine dinucleotide oxidized + IscU with bound [4Fe-4S] cluster | cytosol | - | - | -
ISC [4Fe-4S] Transfer | 4 H+ + IscU with bound [4Fe-4S] cluster → [4Fe-4S] iron-sulfur cluster + IscU scaffold protein | cytosol | - | - | -
5'-deoxyadenosine nuclosidase | 5'-Deoxyadenosine + H2O → 5'-deoxyribose + Adenine | cytosol | - | - | -
NAD diphosphatase | H2O + Nicotinamide adenine dinucleotide → AMP + 2 H+ + NMN | cytosol | 3.6.1.9 | WP_060779035.1 | -
Nicotinamide-nucleotide adenylyltransferase | ATP + H+ + NMN → Nicotinamide adenine dinucleotide + Diphosphate | cytosol | 2.7.7.18 | AWM73_RS02765 | -
NAD kinase | ATP + Nicotinamide adenine dinucleotide → ADP + H+ + Nicotinamide adenine dinucleotide phosphate | cytosol | 2.7.1.23 | AWM73_RS02620 | -
NAD nucleosidase | H2O + Nicotinamide adenine dinucleotide → ADPribose + H+ + Nicotinamide | cytosol | 3.5.1.- | - | -
Nicotinamidase | H2O + Nicotinamide → Nicotinate + Ammonium | cytosol | 3.5.1.19 | AWM73_RS00015 | -
NADP phosphatase | H2O + Nicotinamide adenine dinucleotide phosphate → Nicotinamide adenine dinucleotide + Phosphate | cytosol | 3.1.3.- | - | -
NAD synthase (nh3) | ATP + Deamino-NAD+ + Ammonium → AMP + H+ + Nicotinamide adenine dinucleotide + Diphosphate | cytosol | 6.3.1.5 | larE or nadE | -
Naphthoate synthase | O-Succinylbenzoyl-CoA → Coenzyme A + 1,4-Dihydroxy-2-naphthoate | cytosol | 4.1.3.36 | - | -
Octanoate non-lipoylated apo domain ligase | ATP + H+ + Octanoate (n-C8:0) → AMP + Octanoate (protein bound) + Diphosphate | cytosol | - | lplA | -
Pantothenate kinase | ATP + (R)-Pantothenate → D-4'-Phosphopantothenate + ADP + H+ | cytosol | 2.7.1.33 | coaA | -
Phosphopantothenate-cysteine ligase | D-4'-Phosphopantothenate + CTP + L-Cysteine → N-((R)-4-Phosphopantothenoyl)-L-cysteine + CMP + H+ + Diphosphate | cytosol | 6.3.2.5 | coaBC | -
Phosphopantothenoylcysteine decarboxylase | N-((R)-4-Phosphopantothenoyl)-L-cysteine + H+ → CO2 + Pantetheine 4'-phosphate | cytosol | 4.1.1.36 | coaBC | -
Pantetheine-phosphate adenylyltransferase | ATP + H+ + Pantetheine 4'-phosphate → Dephospho-CoA + Diphosphate | cytosol | 2.7.7.3 | coaD | -
Dephospho-CoA kinase | ATP + Dephospho-CoA → ADP + Coenzyme A + H+ | cytosol | 2.7.1.24 | coaE | -
Riboflavin kinase | ATP + Riboflavin → ADP + FMN + H+ | cytosol | 2.7.1.26 | ribF or AWM73_RS07900 | -
FMN adenylyltransferase | ATP + FMN + H+ → Flavin adenine dinucleotide oxidized + Diphosphate | cytosol | 2.7.7.2 | ribF | -
FMN reductase | FMN + H+ + Nicotinamide adenine dinucleotide - reduced → Reduced FMN + Nicotinamide adenine dinucleotide | cytosol | 1.5.1.42 | AWM73_RS05860 or AWM73_RS06775 | -
FMN reductase | FMN + H+ + Nicotinamide adenine dinucleotide phosphate - reduced → Reduced FMN + Nicotinamide adenine dinucleotide phosphate | cytosol | 1.5.1.39 | AWM73_RS05860 | -
4-Hydroxy-L-threonine kinase | 4-Hydroxy-L-threonine + ATP → ADP + H+ + O-Phospho-4-hydroxy-L-threonine | cytosol | 2.7.1 | - | -
4-Hydroxy-L-threonine synthase | H2O + O-Phospho-4-hydroxy-L-threonine → 4-Hydroxy-L-threonine + Phosphate | cytosol | 4.2.3.1 | thrC | -
Pyridoxine 5-phosphate phosphatase | H2O + Pyridoxine 5'-phosphate → Phosphate + Pyridoxine | cytosol | 3.1.3.74 | AWM73_RS03790 | -
Pyridoxine kinase | ATP + Pyridoxine → ADP + H+ + Pyridoxine 5'-phosphate | cytosol | 2.7.1.35 | - | -